# Bpifb6
Organism: Rattus norvegicus (translated from human by orthology)
Evidence: text mining, prediction, high-throughput screens or automatic expansion of pathway diagrams; not curated as such by hand
Identifier: D4AB30

Text-mined or predicted regulation:
1. Transcription factors without a cited paper, each regulates transcription of Bpifb6: A0A8I5ZMQ8, Egr1, Hnf4a [PAZAR, DoRothEA confidence D]